# Glutathione metabolism - Intestinibacillus sp. NTUH-41-i26
KEGG pathway int00480
Organism: Intestinibacillus sp. NTUH-41-i26 (Prokaryotes > Bacteria > Clostridia > Intestinibacillus)
Genes are placed on KEGG's reference pathway by orthology. The organism may not use every step.
Class: Metabolism > Metabolism of other amino acids

## Reactions
* Cys-Gly => Glycine + L-Cysteine. Cys-Gly + H2O <=> L-Cysteine + Glycine (R00899, EC 3.4.13.-). Catalysed by dipeptidase D: RX717_08335.
* R-S-Cysteinylglycine => S-Substituted L-cysteine + Glycine. R-S-Cysteinylglycine + H2O <=> S-Substituted L-cysteine + Glycine (R04951, EC 3.4.13.-). Catalysed by dipeptidase D: RX717_08335.
* NADP+ => NADPH. 6-Phospho-D-gluconate + NADP+ <=> D-Ribulose 5-phosphate + CO2 + NADPH + H+ (R01528, EC 1.1.1.44). Catalysed by 6-phosphogluconate dehydrogenase: gndA (RX717_07955).
* NADP+ => NADPH. beta-D-Glucose 6-phosphate + NADP+ <=> D-Glucono-1,5-lactone 6-phosphate + NADPH + H+ (R02736, EC 1.1.1.363, 1.1.1.49). Catalysed by glucose-6-phosphate 1-dehydrogenase: zwf (RX717_07960).
* Putrescine => Spermidine. S-Adenosylmethioninamine + Putrescine <=> 5'-Methylthioadenosine + Spermidine (R01920, EC 2.5.1.16). Catalysed by spermidine synthase: speE (RX717_14480).
* Cadaverine => Aminopropylcadaverine. S-Adenosylmethioninamine + Cadaverine <=> 5'-Methylthioadenosine + Aminopropylcadaverine (R08359, EC 2.5.1.16). Catalysed by spermidine synthase: speE.
